Cell division > cell cycle organisation > sister chromatid separation > cohesin loading > adherin-recruiting kinase (CDC7)
Marchantia polymorpha, MapMan bin assignment (MapMan store resource 538)

Identifier: 13.2.5.2.2
Parent bin: Cell division > cell cycle organisation > sister chromatid separation > cohesin loading

Genes assigned to this bin (1):
- mapoly0004s0300
